Organism: Acinetobacter pragensis. Proteins placed by automatic annotation (unreviewed entries).

Member: D-alanine--D-alanine ligase (EC 6.3.2.4). Genes: ddl (AZH43_10980, A0A151Y2N0)
  2 D-alanine + ATP = D-alanyl-D-alanine + ADP + phosphate + H(+) [RHEA:11224]
Member: UDP-N-acetylmuramate dehydrogenase (EC 1.3.1.98). Genes: murB (AZH43_10165, A0A151Y3D6)
  UDP-N-acetyl-alpha-D-muramate + NADP(+) = UDP-N-acetyl-3-O-(1-carboxyvinyl)-alpha-D-glucosamine + NADPH + H(+) [RHEA:12248]
Member: glutamate racemase (EC 5.1.1.3). Genes: murI (AZH43_01805, A0A151Y4T5)
  L-glutamate = D-glutamate [RHEA:12813]
Member: UDP-N-acetylmuramoyl-L-alanine--D-glutamate ligase (EC 6.3.2.9). Genes: murD (AZH43_04800, A0A151XX48)
  UDP-N-acetyl-alpha-D-muramoyl-L-alanine + D-glutamate + ATP = UDP-N-acetyl-alpha-D-muramoyl-L-alanyl-D-glutamate + ADP + phosphate + H(+) [RHEA:16429]
Member: UDP-N-acetylglucosamine 1-carboxyvinyltransferase (EC 2.5.1.7). Genes: murA (AZH43_01860, A0A151Y0U2)
  phosphoenolpyruvate + UDP-N-acetyl-alpha-D-glucosamine = UDP-N-acetyl-3-O-(1-carboxyvinyl)-alpha-D-glucosamine + phosphate [RHEA:18681]
Member: UDP-N-acetylmuramate--L-alanine ligase (EC 6.3.2.8). Genes: murC (AZH43_10975, A0A151Y2K5)
  UDP-N-acetyl-alpha-D-muramate + L-alanine + ATP = UDP-N-acetyl-alpha-D-muramoyl-L-alanine + ADP + phosphate + H(+) [RHEA:23372]
Member: UDP-N-acetylmuramoyl-L-alanyl-D-glutamate--2,6-diaminopimelate ligase (EC 6.3.2.13). Genes: murE (AZH43_15160, A0A151XZZ3)
  UDP-N-acetyl-alpha-D-muramoyl-L-alanyl-D-glutamate + meso-2,6-diaminopimelate + ATP = UDP-N-acetyl-alpha-D-muramoyl-L-alanyl-gamma-D-glutamyl-meso-2,6-diaminopimelate + ADP + phosphate + H(+) [RHEA:23676]
Member: peptidoglycan glycosyltransferase (EC 2.4.99.28). Genes: ftsW (AZH43_04795, A0A151XX41), mtgA (AZH43_04070, A0A151XXF8), mrdB (AZH43_03830, A0A151XY01), AZH43_02685 (A0A151XZ45), AZH43_15180 (A0A151Y0E1)
  [GlcNAc-(1->4)-Mur2Ac(oyl-L-Ala-gamma-D-Glu-L-Lys-D-Ala-D-Ala)](n)-di-trans,octa-cis-undecaprenyl diphosphate + beta-D-GlcNAc-(1->4)-Mur2Ac(oyl-L-Ala-gamma-D-Glu-L-Lys-D-Ala-D-Ala)-di-trans,octa-cis-undecaprenyl diphosphate = [GlcNAc-(1->4)-Mur2Ac(oyl-L-Ala-gamma-D-Glu-L-Lys-D-Ala-D-Ala)](n+1)-di-trans,octa-cis-undecaprenyl diphosphate + di-trans,octa-cis-undecaprenyl diphosphate + H(+) [RHEA:23708]
Member: UDP-N-acetylmuramoyl-tripeptide--D-alanyl-D-alanine ligase (EC 6.3.2.10). Genes: murF (AZH43_15165, A0A151XZX8)
  D-alanyl-D-alanine + UDP-N-acetyl-alpha-D-muramoyl-L-alanyl-gamma-D-glutamyl-meso-2,6-diaminopimelate + ATP = UDP-N-acetyl-alpha-D-muramoyl-L-alanyl-gamma-D-glutamyl-meso-2,6-diaminopimeloyl-D-alanyl-D-alanine + ADP + phosphate + H(+) [RHEA:28374]
Member: phospho-N-acetylmuramoyl-pentapeptide-transferase (EC 2.7.8.13). Genes: mraY (AZH43_15170, A0A151XZY5)
  UDP-N-acetyl-alpha-D-muramoyl-L-alanyl-gamma-D-glutamyl-meso-2,6-diaminopimeloyl-D-alanyl-D-alanine + di-trans,octa-cis-undecaprenyl phosphate = di-trans,octa-cis-undecaprenyl diphospho-N-acetyl-alpha-D-muramoyl-L-alanyl-D-glutamyl-meso-2,6-diaminopimeloyl-D-alanyl-D-alanine + UMP [RHEA:28386]
Member: undecaprenyldiphospho-muramoylpentapeptide beta-N-acetylglucosaminyltransferase (EC 2.4.1.227). Genes: murG (AZH43_10970, A0A151Y2M8)
  di-trans,octa-cis-undecaprenyl diphospho-N-acetyl-alpha-D-muramoyl-L-alanyl-D-glutamyl-meso-2,6-diaminopimeloyl-D-alanyl-D-alanine + UDP-N-acetyl-alpha-D-glucosamine = di-trans,octa-cis-undecaprenyl diphospho-[N-acetyl-alpha-D-glucosaminyl-(1->4)]-N-acetyl-alpha-D-muramoyl-L-alanyl-D-glutamyl-meso-2,6-diaminopimeloyl-D-alanyl-D-alanine + UDP + H(+) [RHEA:31227]
Other members. Genes: AZH43_16140 (A0A151XZP3), murJ (AZH43_15610, A0A151XZU1), ftsI (AZH43_15155, A0A151Y051), AZH43_12435 (A0A151Y1Y8), mrdA (AZH43_12860, A0A151Y245), AZH43_08885 (A0A151Y3J0), AZH43_00780 (A0A151Y6V3)

Pathway: peptidoglycan biosynthesis (cell wall biogenesis) in Acinetobacter pragensis.
